Organism: Saccharum spontaneum
Source: MapMan bin assignment (PLAZA 5.0)

Genes assigned to this bin (1):
- Sspon.03G0014290-2B

MapMan bin: RNA processing > mRNA silencing > miRNA pathway > miRNA nuclear export factor (HASTY)
Identifier: 16.9.2.5
Parent bin: RNA processing > mRNA silencing > miRNA pathway
